Organism: Saccharomyces cerevisiae S288C
Source: YeastCyc 27.5
This pathway was predicted computationally in this organism.

Reactions in order:
1. hydrogen peroxide + 2 glutathione => glutathione disulfide + 2 H2O (EC 1.11.1.9)
   enzyme: glutathione peroxidase, encoded by GPX2 (YBR244W), URE2 (YNL229C), GTT1 (YIR038C)
   enzyme: Glutathione peroxidase, encoded by GPX1 (YKL026C)
   follows step 3
2. a hydroperoxy-fatty-acyl-[lipid] + 2 glutathione => a hydroxy-fatty-acyl-[lipid] + glutathione disulfide + H2O (EC 1.11.1.12)
   enzyme: Glutathione peroxidase, encoded by GPX1 (YKL026C)
   enzyme: glutathione peroxidase, encoded by GPX2 (YBR244W)
   follows step 3
3. glutathione disulfide + NADPH + H+ => 2 glutathione + NADP+ (EC 1.8.1.7)
   enzyme: glutathione oxidoreductase, encoded by GLR1 (YPL091W)
   enzyme: glutathione-disulfide reductase, encoded by GRX6 (YDL010W), GRX7 (YBR014C), GRX8 (YLR364W)
   follows step 1

Genes (8): GPX2, URE2, GTT1, GPX1, GLR1, GRX6, GRX7, GRX8

Pathway name: glutathione redox reactions I

Identifier: PWY-4081
Pathway class: Reductant Biosynthesis
Evidence: computational
